Pathway: Pyrimidine metabolism - Paenibacillus xylanexedens
KEGG pathway pxl00240
Organism: Paenibacillus xylanexedens (Prokaryotes > Bacteria > Bacilli > Paenibacillus)
Genes are placed on KEGG's reference pathway by orthology. The organism may not use every step.
Class: Metabolism > Nucleotide metabolism

## Pyrimidine degradation, uracil => beta-alanine, thymine => 3-aminoisobutanoate (module M00046, complete in this genome)
1. Uracil <=> 5,6-Dihydrouracil. 5,6-Dihydrouracil + NAD+ <=> Uracil + NADH + H+ (R00977, EC 1.3.1.1). Catalysed by dihydropyrimidine dehydrogenase (NAD+) subunit PreT: BS614_00420; dihydropyrimidine dehydrogenase (NAD+) subunit PreA: BS614_00415.
2. 5,6-Dihydrouracil <=> 3-Ureidopropionate. 5,6-Dihydrouracil + H2O <=> 3-Ureidopropionate (R02269, EC 3.5.2.2). Catalysed by dihydropyrimidinase: BS614_00410.
3. 3-Ureidopropionate => beta-Alanine. 3-Ureidopropionate + H2O <=> beta-Alanine + CO2 + Ammonia (R00905, EC 3.5.1.6). Catalysed by beta-ureidopropionase: BS614_00425; beta-ureidopropionase / N-carbamoyl-L-amino-acid hydrolase: BS614_00430.
4. New starting compound: Thymine <=> (R)-5,6-Dihydrothymine. (R)-5,6-Dihydrothymine + NAD+ <=> Thymine + NADH + H+ (R11026, EC 1.3.1.1). Catalysed by dihydropyrimidine dehydrogenase (NAD+) subunit PreT: BS614_00420; dihydropyrimidine dehydrogenase (NAD+) subunit PreA: BS614_00415.
5. (R)-5,6-Dihydrothymine <=> (R)-3-Ureidoisobutyrate. (R)-5,6-Dihydrothymine + H2O <=> (R)-3-Ureidoisobutyrate (R03055, EC 3.5.2.2). Catalysed by dihydropyrimidinase: BS614_00410.
6. (R)-3-Ureidoisobutyrate => (R)-3-Amino-2-methylpropanoate. (R)-3-Ureidoisobutyrate + H2O <=> (R)-3-Amino-2-methylpropanoate + CO2 + Ammonia (R04666, EC 3.5.1.6). Catalysed by beta-ureidopropionase: BS614_00425; beta-ureidopropionase / N-carbamoyl-L-amino-acid hydrolase: BS614_00430.

## Pyrimidine deoxyribonucleotide biosynthesis, UDP => dTTP (module M00938, complete in this genome)
1. UDP => dUDP. dUDP + Thioredoxin disulfide + H2O <=> Thioredoxin + UDP (R02018, EC 1.17.4.1). Catalysed by ribonucleoside-diphosphate reductase alpha chain: BS614_06355, BS614_14320; ribonucleoside-diphosphate reductase beta chain: BS614_06350.
2. dUDP <=> dUTP. ATP + dUDP <=> ADP + dUTP (R02331, EC 2.7.4.6). Catalysed by nucleoside-diphosphate kinase: BS614_22550.
3. dUTP => dUMP. dUTP + H2O <=> dUMP + Diphosphate (R02100, EC 3.6.1.23). Catalysed by dUTP diphosphatase: BS614_15280.
4. dUMP => dTMP. dUMP + 5,10-Methylenetetrahydrofolate <=> Dihydrofolate + dTMP (R02101, EC 2.1.1.45). Catalysed by thymidylate synthase: BS614_21170.
5. dTMP => dTDP. ATP + dTMP <=> ADP + dTDP (R02094, EC 2.7.4.9). Catalysed by dTMP kinase: BS614_03115.
6. dTDP <=> dTTP. ATP + dTDP <=> ADP + dTTP (R02093, EC 2.7.4.6). Catalysed by nucleoside-diphosphate kinase: BS614_22550.

## Pyrimidine ribonucleotide biosynthesis, UMP => UDP/UTP,CDP/CTP (module M00052, complete in this genome)
1. UMP <=> UDP. ATP + UMP <=> ADP + UDP (R00158, EC 2.7.4.22). Catalysed by uridylate kinase: BS614_15175, BS614_25870.
2. UDP <=> UTP. ATP + UDP <=> ADP + UTP (R00156, EC 2.7.4.6). Catalysed by nucleoside-diphosphate kinase: BS614_22550.
3. UTP => CTP. ATP + UTP + Ammonia <=> ADP + Orthophosphate + CTP (R00571, EC 6.3.4.2). Catalysed by CTP synthase: BS614_03625. Alternatively: ATP + UTP + L-Glutamine + H2O <=> ADP + Orthophosphate + CTP + L-Glutamate (R00573, EC 6.3.4.2). Catalysed by CTP synthase: BS614_03625.
4. CTP <=> CDP. ATP + CDP <=> ADP + CTP (R00570, EC 2.7.4.6). Catalysed by nucleoside-diphosphate kinase: BS614_22550.

## Deoxyribonucleotide biosynthesis, ADP/GDP/CDP/UDP => dATP/dGTP/dCTP/dUTP (module M00053, complete in this genome)
1. ADP => dADP. dADP + Thioredoxin disulfide + H2O <=> Thioredoxin + ADP (R02017, EC 1.17.4.1). Catalysed by ribonucleoside-diphosphate reductase alpha chain: BS614_06355, BS614_14320; ribonucleoside-diphosphate reductase beta chain: BS614_06350.
2. dADP => dATP. ATP + dADP <=> ADP + dATP (R01137, EC 2.7.4.6). Catalysed by nucleoside-diphosphate kinase: BS614_22550.
3. New starting compound: GDP => dGDP. dGDP + Thioredoxin disulfide + H2O <=> GDP + Thioredoxin (R02019, EC 1.17.4.1). Catalysed by ribonucleoside-diphosphate reductase alpha chain: BS614_06355, BS614_14320; ribonucleoside-diphosphate reductase beta chain: BS614_06350.
4. dGDP => dGTP. ATP + dGDP <=> ADP + dGTP (R01857, EC 2.7.4.6). Catalysed by nucleoside-diphosphate kinase: BS614_22550.
5. New starting compound: CDP => dCDP. dCDP + Thioredoxin disulfide + H2O <=> Thioredoxin + CDP (R02024, EC 1.17.4.1). Catalysed by ribonucleoside-diphosphate reductase alpha chain: BS614_06355, BS614_14320; ribonucleoside-diphosphate reductase beta chain: BS614_06350.
6. dCDP <=> dCTP. ATP + dCDP <=> ADP + dCTP (R02326, EC 2.7.4.6). Catalysed by nucleoside-diphosphate kinase: BS614_22550.
7. New starting compound: UDP => dUDP. Reaction R02018 (BS614_06355, BS614_14320, BS614_06350), as in step 1 of module M00938.
8. dUDP <=> dUTP. Reaction R02331 (BS614_22550), as in step 2 of module M00938.

## De novo pyrimidine biosynthesis, glutamine (+ PRPP) => UMP (module M00051, partly present)
1. L-Glutamine => Carbamoyl phosphate. 2 ATP + L-Glutamine + HCO3- + H2O <=> 2 ADP + Orthophosphate + L-Glutamate + Carbamoyl phosphate (R00575, EC 6.3.5.5). Catalysed by carbamoyl-phosphate synthase large subunit: BS614_24295; carbamoyl-phosphate synthase small subunit: BS614_24300.
2. Carbamoyl phosphate => N-Carbamoyl-L-aspartate. Carbamoyl phosphate + L-Aspartate <=> Orthophosphate + N-Carbamoyl-L-aspartate (R01397, EC 2.1.3.2). Catalysed by aspartate carbamoyltransferase catalytic subunit: BS614_24310.
3. N-Carbamoyl-L-aspartate <=> (S)-Dihydroorotate. (S)-Dihydroorotate + H2O <=> N-Carbamoyl-L-aspartate (R01993, EC 3.5.2.3). Catalysed by dihydroorotase: BS614_24305.
4. (S)-Dihydroorotate <=> Orotate. (S)-Dihydroorotate + Quinone <=> Orotate + Hydroquinone (R01868, EC 1.3.5.2). Catalysed by dihydroorotate dehydrogenase: BS614_14195.
5. Orotate + 5-Phospho-alpha-D-ribose 1-diphosphate <=> Orotidine 5'-phosphate. Orotidine 5'-phosphate + Diphosphate <=> Orotate + 5-Phospho-alpha-D-ribose 1-diphosphate (R01870, EC 2.4.2.10). Catalysed by orotate phosphoribosyltransferase: BS614_24285.
6. Orotidine 5'-phosphate => UMP. Orotidine 5'-phosphate <=> UMP + CO2 (R00965, EC 4.1.1.23). Catalysed by orotidine-5'-phosphate decarboxylase: BS614_24290.

## Further reactions
Uracil => UMP. UMP + Diphosphate <=> Uracil + 5-Phospho-alpha-D-ribose 1-diphosphate (R00966, EC 2.4.2.9). Catalysed by uracil phosphoribosyltransferase: BS614_00250; pyrimidine operon attenuation protein / uracil phosphoribosyltransferase: BS614_24315.
UMP => Uridine. UMP + H2O <=> Uridine + Orthophosphate (R00963, EC 3.1.3.5, 3.1.3.-). Catalysed by 5'-nucleotidase: BS614_02655; pyrimidine 5'-nucleotidase: BS614_10955; 5'-nucleotidase / UDP-sugar diphosphatase: BS614_09975.
Uridine => UMP. ATP + Uridine <=> ADP + UMP (R00964, EC 2.7.1.48). Catalysed by uridine kinase: BS614_04735.
Uridine => UMP. UTP + Uridine <=> UDP + UMP (R00967). Catalysed by uridine kinase: BS614_04735.
Uridine => UMP. GTP + Uridine <=> GDP + UMP (R00968, EC 2.7.1.48). Catalysed by uridine kinase: BS614_04735.
Uridine => UMP. ITP + Uridine <=> IDP + UMP (R00970). Catalysed by uridine kinase: BS614_04735.
Uridine <=> Uracil. Uridine + Orthophosphate <=> Uracil + alpha-D-Ribose 1-phosphate (R01876, EC 2.4.2.2, 2.4.2.3). Catalysed by pyrimidine-nucleoside phosphorylase: deoA (BS614_20535); uridine phosphorylase: BS614_05765; purine/pyrimidine-nucleoside phosphorylase: BS614_11075.
Uridine => UMP. dGTP + Uridine <=> dGDP + UMP (R01880). Catalysed by uridine kinase: BS614_04735.
Uridine => UMP. dTTP + Uridine <=> dTDP + UMP (R02097). Catalysed by uridine kinase: BS614_04735.
Uridine => UMP. dCTP + Uridine <=> dCDP + UMP (R02327). Catalysed by uridine kinase: BS614_04735.
Uridine => UMP. dUTP + Uridine <=> dUDP + UMP (R02332). Catalysed by uridine kinase: BS614_04735.
dUMP => dUDP. ATP + dUMP <=> ADP + dUDP (R02098, EC 2.7.4.9). Catalysed by dTMP kinase: BS614_03115.
dUMP => Deoxyuridine. dUMP + H2O <=> Deoxyuridine + Orthophosphate (R02102, EC 3.1.3.5, 3.1.3.-). Catalysed by 5'-nucleotidase: BS614_02655; pyrimidine 5'-nucleotidase: BS614_10955; 5'-nucleotidase / UDP-sugar diphosphatase: BS614_09975.
Deoxyuridine => dUMP. ATP + Deoxyuridine <=> ADP + dUMP (R02099, EC 2.7.1.21). Catalysed by thymidine kinase: BS614_22970.
Deoxyuridine <=> Uracil. Deoxyuridine + Orthophosphate <=> Uracil + 2-Deoxy-D-ribose 1-phosphate (R02484, EC 2.4.2.2, 2.4.2.3). Catalysed by pyrimidine-nucleoside phosphorylase: deoA; uridine phosphorylase: BS614_05765.
dTMP => Thymidine. dTMP + H2O <=> Thymidine + Orthophosphate (R01569, EC 3.1.3.5, 3.1.3.-). Catalysed by 5'-nucleotidase: BS614_02655; pyrimidine 5'-nucleotidase: BS614_10955; 5'-nucleotidase / UDP-sugar diphosphatase: BS614_09975.
Thymidine => dTMP. ATP + Thymidine <=> ADP + dTMP (R01567, EC 2.7.1.21). Catalysed by thymidine kinase: BS614_22970.
Thymidine <=> Thymine + 2-Deoxy-D-ribose 1-phosphate. Thymidine + Orthophosphate <=> Thymine + 2-Deoxy-D-ribose 1-phosphate (R01570, EC 2.4.2.2). Catalysed by pyrimidine-nucleoside phosphorylase: deoA; purine/pyrimidine-nucleoside phosphorylase: BS614_11075.
dTTP => dTMP. dTTP + H2O <=> dTMP + Diphosphate (R11323, EC 3.6.1.-). Catalysed by nucleoside triphosphate pyrophosphatase: BS614_27340.
UTP => UMP. UTP + H2O <=> UMP + Diphosphate (R00662, EC 3.6.1.-). Catalysed by nucleoside triphosphate pyrophosphatase: BS614_27340.
UTP => dUTP. UTP + Formate <=> dUTP + CO2 + H2O (R11635, EC 1.1.98.6). Catalysed by ribonucleoside-triphosphate reductase (formate): BS614_00810.
CTP => CMP. CTP + H2O <=> CMP + Diphosphate (R00515, EC 3.6.1.-). Catalysed by nucleoside triphosphate pyrophosphatase: BS614_27340.
Cytosine => Uracil. Cytosine + H2O <=> Uracil + Ammonia (R00974, EC 3.5.4.1). Catalysed by cytosine/creatinine deaminase: BS614_16505, BS614_19005, BS614_19785.
Cytosine <=> Cytidine. Cytidine + Orthophosphate <=> Cytosine + alpha-D-Ribose 1-phosphate (R02296, EC 2.4.2.2). Catalysed by pyrimidine-nucleoside phosphorylase: deoA; purine/pyrimidine-nucleoside phosphorylase: BS614_11075.
Cytidine => CMP. ATP + Cytidine <=> ADP + CMP (R00513, EC 2.7.1.48). Catalysed by uridine kinase: BS614_04735.
CMP => Cytidine. CMP + H2O <=> Cytidine + Orthophosphate (R00511, EC 3.1.3.5, 3.1.3.-). Catalysed by 5'-nucleotidase: BS614_02655; pyrimidine 5'-nucleotidase: BS614_10955; 5'-nucleotidase / UDP-sugar diphosphatase: BS614_09975.
Cytidine => CMP. UTP + Cytidine <=> UDP + CMP (R00516). Catalysed by uridine kinase: BS614_04735.
CMP <=> CDP. ATP + CMP <=> ADP + CDP (R00512, EC 2.7.4.25). Catalysed by CMP/dCMP kinase: BS614_22665.
dCMP => dUMP. dCMP + H2O <=> dUMP + Ammonia (R01663, EC 3.5.4.12). Catalysed by dCMP deaminase: BS614_24995.
dCMP => Deoxycytidine. dCMP + H2O <=> Deoxycytidine + Orthophosphate (R01664, EC 3.1.3.5, 3.1.3.-). Catalysed by 5'-nucleotidase: BS614_02655; pyrimidine 5'-nucleotidase: BS614_10955; 5'-nucleotidase / UDP-sugar diphosphatase: BS614_09975.
Deoxycytidine => dCMP. ATP + Deoxycytidine <=> ADP + dCMP (R01666, EC 2.7.1.74). Catalysed by deoxyadenosine/deoxycytidine kinase: BS614_08245.
dCMP <=> dCDP. ATP + dCMP <=> ADP + dCDP (R01665, EC 2.7.4.25). Catalysed by CMP/dCMP kinase: BS614_22665.
2'-Deoxy-5-hydroxymethylcytidine-5'-diphosphate => 2'-Deoxy-5-hydroxymethylcytidine-5'-triphosphate. 2'-Deoxy-5-hydroxymethylcytidine-5'-diphosphate + ATP <=> 2'-Deoxy-5-hydroxymethylcytidine-5'-triphosphate + ADP (R00139, EC 2.7.4.6). Catalysed by nucleoside-diphosphate kinase: BS614_22550.
Deoxycytidine => Deoxyuridine. Deoxycytidine + H2O <=> Deoxyuridine + Ammonia (R02485, EC 3.5.4.5). Catalysed by cytidine deaminase: BS614_13920, BS614_24730.
Cytidine => CMP. GTP + Cytidine <=> GDP + CMP (R00517, EC 2.7.1.48). Catalysed by uridine kinase: BS614_04735.
Cytidine => CMP. dATP + Cytidine <=> dADP + CMP (R01548). Catalysed by uridine kinase: BS614_04735.
Cytidine => Uridine. Cytidine + H2O <=> Uridine + Ammonia (R01878, EC 3.5.4.5). Catalysed by cytidine deaminase: BS614_13920, BS614_24730.
Cytidine => CMP. dGTP + Cytidine <=> dGDP + CMP (R02091). Catalysed by uridine kinase: BS614_04735.
Cytidine => CMP. dCTP + Cytidine <=> dCDP + CMP (R02371). Catalysed by uridine kinase: BS614_04735.
Cytidine => CMP. dUTP + Cytidine <=> dUDP + CMP (R02372). Catalysed by uridine kinase: BS614_04735.
CTP => dCTP. CTP + Formate <=> dCTP + CO2 + H2O (R11636, EC 1.1.98.6). Catalysed by ribonucleoside-triphosphate reductase (formate): BS614_00810.
5-Methylcytosine => Thymine. 5-Methylcytosine + H2O <=> Thymine + Ammonia (R01411, EC 3.5.4.1). Catalysed by cytosine/creatinine deaminase: BS614_16505, BS614_19005, BS614_19785.
2',3'-Cyclic UMP => 3'-UMP. 2',3'-Cyclic UMP + H2O <=> 3'-UMP (R03538, EC 3.1.4.16). Catalysed by 2',3'-cyclic-nucleotide 2'-phosphodiesterase / 3'-nucleotidase: BS614_02300, BS614_05930, BS614_08990; 2',3'-cyclic-nucleotide 2'-phosphodiesterase: BS614_15390.
3'-UMP => Uridine. 3'-UMP + H2O <=> Uridine + Orthophosphate (R01877, EC 3.1.3.6). Catalysed by 2',3'-cyclic-nucleotide 2'-phosphodiesterase / 3'-nucleotidase: BS614_02300, BS614_05930, BS614_08990.
2',3'-Cyclic CMP => 3'-CMP. 2',3'-Cyclic CMP + H2O <=> 3'-CMP (R03929, EC 3.1.4.16). Catalysed by 2',3'-cyclic-nucleotide 2'-phosphodiesterase / 3'-nucleotidase: BS614_02300, BS614_05930, BS614_08990; 2',3'-cyclic-nucleotide 2'-phosphodiesterase: BS614_15390.
3'-CMP => Cytidine. 3'-CMP + H2O <=> Cytidine + Orthophosphate (R02370, EC 3.1.3.6). Catalysed by 2',3'-cyclic-nucleotide 2'-phosphodiesterase / 3'-nucleotidase: BS614_02300, BS614_05930, BS614_08990.

## Modules complete in this genome
Pyrimidine degradation, uracil => beta-alanine, thymine => 3-aminoisobutanoate (M00046)
Pyrimidine ribonucleotide biosynthesis, UMP => UDP/UTP,CDP/CTP (M00052)
Deoxyribonucleotide biosynthesis, ADP/GDP/CDP/UDP => dATP/dGTP/dCTP/dUTP (M00053)
Pyrimidine deoxyribonucleotide biosynthesis, UDP => dTTP (M00938)
